# Phosphotransferase system (PTS) - Coxiella mudrowiae
KEGG pathway cey02060
Organism: Coxiella mudrowiae (Prokaryotes > Bacteria > other Gammaproteobacteria > Coxiella)
Projected from a reference pathway through KEGG orthologs, so not all of it need apply to this organism.
Class: Environmental Information Processing > Membrane transport

[Genes]
  ptsH (CleRT_05020): Phosphocarrier protein HPr [K02784]
  ptsH (CleRT_06460): Phosphocarrier protein HPr [K02784]
  ptsP (CleRT_03010): Phosphoenolpyruvate-protein phosphotransferase [K08484; EC 2.7.3.9]
